# Protein biosynthesis > organelle machinery > mitochondrial ribosome > mitochondrial ribosome-associated proteins

Organism: Oryza sativa ssp. japonica
Source: MapMan bin assignment (PLAZA 5.0)

Protein biosynthesis > organelle machinery > mitochondrial ribosome > mitochondrial ribosome-associated proteins > regulatory protein (PNM1) (1):
LOC4343842

Protein biosynthesis > organelle machinery > mitochondrial ribosome > mitochondrial ribosome-associated proteins > regulatory protein (PPR336) (1):
- LOC4324129 (small ribosomal subunit protein mS86 (rPPR1))

Protein biosynthesis > organelle machinery > mitochondrial ribosome > mitochondrial ribosome-associated proteins > ribosome biogenesis GTPase (SIN2) (1):
- LOC4350437 (short integuments 2, mitochondrial)

Identifier: 17.7.1.3
Parent bin: Protein biosynthesis > organelle machinery > mitochondrial ribosome
Child terms with annotated genes: Protein biosynthesis > organelle machinery > mitochondrial ribosome > mitochondrial ribosome-associated proteins > regulatory protein (PNM1) (1); Protein biosynthesis > organelle machinery > mitochondrial ribosome > mitochondrial ribosome-associated proteins > regulatory protein (PPR336) (1); Protein biosynthesis > organelle machinery > mitochondrial ribosome > mitochondrial ribosome-associated proteins > ribosome biogenesis GTPase (SIN2) (1)
